# Histidine metabolism - Acinetobacter bouvetii
KEGG pathway abou00340
Organism: Acinetobacter bouvetii (Prokaryotes > Bacteria > other Gammaproteobacteria > Acinetobacter)
Projected from a reference pathway through KEGG orthologs, so not all of it need apply to this organism.
Class: Metabolism > Amino acid metabolism

Histidine biosynthesis, PRPP => histidine (module M00026, complete in this genome):
(1) 5-Phospho-alpha-D-ribose 1-diphosphate <=> 1-(5-Phospho-D-ribosyl)-ATP. 1-(5-Phospho-D-ribosyl)-ATP + Diphosphate <=> ATP + 5-Phospho-alpha-D-ribose 1-diphosphate (R01071, EC 2.4.2.17). Catalysed by ATP phosphoribosyltransferase: hisG (ACBO_06340); ATP phosphoribosyltransferase regulatory subunit: hisZ (ACBO_11080).
(2) 1-(5-Phospho-D-ribosyl)-ATP => Phosphoribosyl-AMP. 1-(5-Phospho-D-ribosyl)-ATP + H2O <=> Phosphoribosyl-AMP + Diphosphate (R04035, EC 3.6.1.31). Catalysed by phosphoribosyl-AMP cyclohydrolase / phosphoribosyl-ATP pyrophosphohydrolase: hisI (ACBO_02640).
(3) Phosphoribosyl-AMP => 5-(5-Phospho-D-ribosylaminoformimino)-1-(5-phosphoribosyl)-imidazole-4-carboxamide. Phosphoribosyl-AMP + H2O <=> 5-(5-Phospho-D-ribosylaminoformimino)-1-(5-phosphoribosyl)-imidazole-4-carboxamide (R04037, EC 3.5.4.19). Catalysed by phosphoribosyl-AMP cyclohydrolase / phosphoribosyl-ATP pyrophosphohydrolase: hisI.
(4) 5-(5-Phospho-D-ribosylaminoformimino)-1-(5-phosphoribosyl)-imidazole-4-carboxamide <=> N-(5'-Phospho-D-1'-ribulosylformimino)-5-amino-1-(5''-phospho-D-ribosyl)-4-imidazolecarboxamide (R04640, EC 5.3.1.16). Catalysed by phosphoribosylformimino-5-aminoimidazole carboxamide ribotide isomerase: hisA (ACBO_29030).
(5) N-(5'-Phospho-D-1'-ribulosylformimino)-5-amino-1-(5''-phospho-D-ribosyl)-4-imidazolecarboxamide => D-erythro-1-(Imidazol-4-yl)glycerol 3-phosphate. N-(5'-Phospho-D-1'-ribulosylformimino)-5-amino-1-(5''-phospho-D-ribosyl)-4-imidazolecarboxamide + L-Glutamine <=> D-erythro-1-(Imidazol-4-yl)glycerol 3-phosphate + 1-(5'-Phosphoribosyl)-5-amino-4-imidazolecarboxamide + L-Glutamate (R04558, EC 4.3.2.10). Catalysed by imidazole glycerol-phosphate synthase subunit HisF: hisF (ACBO_29120); imidazole glycerol-phosphate synthase subunit HisH: hisH (ACBO_29000).
(6) D-erythro-1-(Imidazol-4-yl)glycerol 3-phosphate => 3-(Imidazol-4-yl)-2-oxopropyl phosphate. D-erythro-1-(Imidazol-4-yl)glycerol 3-phosphate <=> 3-(Imidazol-4-yl)-2-oxopropyl phosphate + H2O (R03457, EC 4.2.1.19). Catalysed by imidazoleglycerol-phosphate dehydratase: hisB (ACBO_28990).
(7) 3-(Imidazol-4-yl)-2-oxopropyl phosphate <=> L-Histidinol phosphate. L-Histidinol phosphate + 2-Oxoglutarate <=> 3-(Imidazol-4-yl)-2-oxopropyl phosphate + L-Glutamate (R03243, EC 2.6.1.9). Catalysed by histidinol-phosphate aminotransferase: hisC (ACBO_06360), hisC2 (ACBO_10850).
(8) L-Histidinol phosphate => L-Histidinol. Reaction R03013. No gene is listed for this step.
(9) L-Histidinol => L-Histidinal. L-Histidinol + NAD+ <=> L-Histidinal + NADH + H+ (R03012, EC 1.1.1.23). Catalysed by histidinol dehydrogenase: hisD (ACBO_06350).
(10) L-Histidinal => L-Histidine. L-Histidinal + H2O + NAD+ <=> L-Histidine + NADH + H+ (R01163, EC 1.1.1.23). Catalysed by histidinol dehydrogenase: hisD.

Histidine degradation, histidine => N-formiminoglutamate => glutamate (module M00045, complete in this genome):
(1) L-Histidine => Urocanate. L-Histidine <=> Urocanate + Ammonia (R01168, EC 4.3.1.3). Catalysed by histidine ammonia-lyase: hutH_1 (ACBO_05380), hutH_2 (ACBO_10350).
(2) Urocanate => 4-Imidazolone-5-propanoate. 4-Imidazolone-5-propanoate <=> Urocanate + H2O (R02914, EC 4.2.1.49). Catalysed by urocanate hydratase: hutU (ACBO_10340).
(3) 4-Imidazolone-5-propanoate => N-Formimino-L-glutamate. 4-Imidazolone-5-propanoate + H2O <=> N-Formimino-L-glutamate (R02288, EC 3.5.2.7). Catalysed by imidazolonepropionase: hutI (ACBO_10370).
(4) N-Formimino-L-glutamate => N-Formyl-L-glutamate. Reaction R02286. No gene is listed for this step.
(5) N-Formyl-L-glutamate => L-Glutamate. Reaction R00525. No gene is listed for this step.
* Alternative to steps 4-5: N-Formimino-L-glutamate => L-Glutamate. N-Formimino-L-glutamate + H2O <=> L-Glutamate + Formamide (R02285, EC 3.5.3.8). Catalysed by formiminoglutamase: hutG (ACBO_10380).

Modules complete in this genome:
* Histidine biosynthesis, PRPP => histidine (M00026)
* Histidine degradation, histidine => N-formiminoglutamate => glutamate (M00045)
